Organism: Diospyros kaki. Proteins placed by automatic annotation (unreviewed entries).

Other members. Genes: DkCS (C6L1M9), dhq/sdh-1 (C8KH58)

Pathway: chorismate biosynthesis (metabolic intermediate biosynthesis) in Diospyros kaki.
